Organism: Ardeotis kori. Proteins placed by automatic annotation (unreviewed entries).

Member: glycogen(starch) synthase (EC 2.4.1.11). Genes: Gys2 (ARDKOR_R01770, A0A7K8L3D2)
  [(1->4)-alpha-D-glucosyl](n) + UDP-alpha-D-glucose = [(1->4)-alpha-D-glucosyl](n+1) + UDP + H(+) [RHEA:18549]

Pathway: glycogen biosynthesis (glycan biosynthesis) in Ardeotis kori.
